# Glyoxylate and dicarboxylate metabolism - Rana temporaria (common frog)
KEGG pathway rtem00630
Organism: Rana temporaria (common frog) (Eukaryotes > Animals > Amphibians > Anura)
Projected from a reference pathway through KEGG orthologs, so not all of it need apply to this organism.
Class: Metabolism > Carbohydrate metabolism

[Propanoyl-CoA metabolism, propanoyl-CoA => succinyl-CoA (module M00741, complete in this genome)]
1) Propanoyl-CoA => (S)-Methylmalonyl-CoA. ATP + Propanoyl-CoA + HCO3- <=> ADP + Orthophosphate + (S)-Methylmalonyl-CoA (R01859, EC 6.4.1.3). Catalysed by propionyl-CoA carboxylase alpha subunit: PCCA (120926335); propionyl-CoA carboxylase beta subunit: PCCB (120936406).
2) (S)-Methylmalonyl-CoA => (R)-Methylmalonyl-CoA. (R)-Methylmalonyl-CoA <=> (S)-Methylmalonyl-CoA (R02765, EC 5.1.99.1). Catalysed by methylmalonyl-CoA/ethylmalonyl-CoA epimerase: MCEE (120931404).
3) (R)-Methylmalonyl-CoA <=> Succinyl-CoA (R00833, EC 5.4.99.2). Catalysed by methylmalonyl-CoA mutase: MMUT (120936229).

[Photorespiration (module M00532, partly present)]
1) D-Ribulose 1,5-bisphosphate => 2-Phosphoglycolate + 3-Phospho-D-glycerate. Reaction R03140. No gene is listed for this step.
2) 2-Phosphoglycolate => Glycolate. 2-Phosphoglycolate + H2O <=> Glycolate + Orthophosphate (R01334, EC 3.1.3.18). Catalysed by phosphoglycolate phosphatase: PGP (120943288).
3) Glycolate + Oxygen <=> Glyoxylate + Hydrogen peroxide (R00475, EC 1.1.3.15). Catalysed by (S)-2-hydroxy-acid oxidase: HAO1 (120938037), HAO2 (120928108).
4) Hydrogen peroxide => Oxygen. 2 Hydrogen peroxide <=> Oxygen + 2 H2O (R00009, EC 1.11.1.6). Catalysed by catalase: 120917081, 120917082, 120917084.
5) From the product of step 3: Glyoxylate + L-Glutamate => 2-Oxoglutarate + Glycine. Glycine + 2-Oxoglutarate <=> Glyoxylate + L-Glutamate (R00372, EC 2.6.1.44). Catalysed by alanine-glyoxylate transaminase / serine-glyoxylate transaminase / serine-pyruvate transaminase: AGXT (120936508).
  Alternative to step 5: Glyoxylate => Glycine. L-Alanine + Glyoxylate <=> Pyruvate + Glycine (R00369, EC 2.6.1.44). Catalysed by alanine-glyoxylate transaminase / serine-glyoxylate transaminase / serine-pyruvate transaminase: AGXT.
6) Glycine => L-Serine. 5,10-Methylenetetrahydrofolate + Glycine + H2O <=> Tetrahydrofolate + L-Serine (R00945, EC 2.1.2.1). Catalysed by glycine hydroxymethyltransferase: SHMT2 (120929475), SHMT1 (120943230).
7) L-Serine + Glyoxylate <=> Hydroxypyruvate + Glycine (R00588, EC 2.6.1.45). Catalysed by alanine-glyoxylate transaminase / serine-glyoxylate transaminase / serine-pyruvate transaminase: AGXT.
8) Hydroxypyruvate => D-Glycerate. D-Glycerate + NAD+ <=> Hydroxypyruvate + NADH + H+ (R01388, EC 1.1.1.81). Catalysed by glyoxylate/hydroxypyruvate reductase: GRHPR (120946820), 120946822. Alternatively: D-Glycerate + NADP+ <=> Hydroxypyruvate + NADPH + H+ (R01392, EC 1.1.1.79, 1.1.1.81). Catalysed by glyoxylate/hydroxypyruvate reductase: GRHPR, 120946822.
9) D-Glycerate => 3-Phospho-D-glycerate. Reaction R01514. No gene is listed for this step.
10) From the product of step 7: Glycine => Ammonia. Glycine + Tetrahydrofolate + NAD+ <=> 5,10-Methylenetetrahydrofolate + Ammonia + CO2 + NADH + H+ (R01221, EC 1.4.1.27). Catalysed by glycine cleavage system P protein (glycine dehydrogenase): GLDC (120943937); dihydrolipoyl dehydrogenase: DLD (120931784); glycine cleavage system T protein (aminomethyltransferase): AMT (120944997); glycine cleavage system H protein: GCSH (120917689).

[Glyoxylate cycle (module M00012, partly present)]
1) Acetyl-CoA + Oxaloacetate <=> Citrate. Citrate + CoA <=> Acetyl-CoA + H2O + Oxaloacetate (R00351, EC 2.3.3.1). Catalysed by citrate synthase: CS (120929550).
2) Citrate <=> cis-Aconitate. Citrate <=> cis-Aconitate + H2O (R01325, EC 4.2.1.3). Catalysed by aconitate hydratase: ACO1 (120945821), ACO2 (120945349).
3) cis-Aconitate <=> Isocitrate. Isocitrate <=> cis-Aconitate + H2O (R01900, EC 4.2.1.3). Catalysed by aconitate hydratase: ACO1, ACO2.
4) Isocitrate => Glyoxylate. Reaction R00479. No gene is listed for this step.
5) Acetyl-CoA + Glyoxylate => (S)-Malate. Reaction R00472 or R00473 then R10612. No gene is listed for this step.
6) (S)-Malate <=> Oxaloacetate. (S)-Malate + NAD+ <=> Oxaloacetate + NADH + H+ (R00342, EC 1.1.1.37). Catalysed by malate dehydrogenase: MDH1 (120937756); malate dehydrogenase: MDH2 (120926703).

[Further reactions]
  Acetyl-CoA => Acetoacetyl-CoA. 2 Acetyl-CoA <=> CoA + Acetoacetyl-CoA (R00238, EC 2.3.1.9). Catalysed by acetyl-CoA C-acetyltransferase: ACAT2 (120937575), ACAT1 (120929267).
  (2S)-Ethylmalonyl-CoA <=> (2R)-Ethylmalonyl-CoA (R09979, EC 5.1.99.1). Catalysed by methylmalonyl-CoA/ethylmalonyl-CoA epimerase: MCEE.
  Glycolate <=> Glyoxylate. Glycolate + NADP+ <=> Glyoxylate + NADPH + H+ (R00465, EC 1.1.1.79). Catalysed by glyoxylate/hydroxypyruvate reductase: GRHPR, 120946822.
  L-Glutamate => L-Glutamine. ATP + L-Glutamate + Ammonia <=> ADP + Orthophosphate + L-Glutamine (R00253, EC 6.3.1.2). Catalysed by glutamine synthetase: GLUL (120945816), 120913878.
  Hydroxypyruvate <=> 2-Hydroxy-3-oxopropanoate (R01394, EC 5.3.1.22). Catalysed by hydroxypyruvate isomerase: HYI (120946119).
  D-Glycerate => 2-Phospho-D-glycerate. D-Glycerate + ATP <=> 2-Phospho-D-glycerate + ADP (R08572, EC 2.7.1.165). Catalysed by glycerate 2-kinase: GLYCTK (120944930).
  Acetate => Acetyl-CoA. ATP + Acetate + CoA <=> AMP + Diphosphate + Acetyl-CoA (R00235, EC 6.2.1.1). Catalysed by acetyl-CoA synthetase: ACSS1 (120937634), ACSS2 (120918824), 120940876.
  4-Hydroxy-2-oxoglutarate <=> Pyruvate + Glyoxylate (R00470, EC 4.1.3.16). Catalysed by 4-hydroxy-2-oxoglutarate aldolase: HOGA1 (120946635).
  N-Formylderivatives => Formate. L-Formylkynurenine + H2O <=> Formate + L-Kynurenine (R01959, EC 3.5.1.9). Catalysed by arylformamidase: AFMID (120919070).

[Compounds on the reference map, across all species]
Oxygen; CO2; Ammonia; Pyruvate; Acetyl-CoA; L-Glutamate; 2-Oxoglutarate; Hydrogen peroxide; Acetate; Oxaloacetate; Glycine; Succinate; Glyoxylate; Formate; L-Glutamine; L-Serine; Succinyl-CoA; Propanoyl-CoA; Glycerone phosphate; Butanoyl-CoA; (S)-Malate; Citrate; Glycolate; Hydroxypyruvate; 3-Phospho-D-glycerate; Oxalate; D-Glycerate; Glycolaldehyde; Isocitrate; Oxalyl-CoA; Acetoacetyl-CoA; cis-Aconitate; meso-Tartaric acid; 2-Phospho-D-glycerate; (S)-Methylmalonyl-CoA; Formyl-CoA; Crotonoyl-CoA; Pentanoyl-CoA; (R,R)-Tartaric acid; Dihydroxyfumarate; 2-Phosphoglycolate; 4-Hydroxy-2-oxoglutarate; 2-Hydroxy-3-oxopropanoate; D-Ribulose 1,5-bisphosphate; (R)-Methylmalonyl-CoA; Ethylene glycol; Mesaconate; 3-Ethylmalate; 3-Oxalomalate; 3-Propylmalate; Formyl phosphate; 2-Hydroxy-3-oxoadipate; 2-Hydroxy-3-oxosuccinate; trans-2,3-Epoxysuccinate; (R)-3-Hydroxybutanoyl-CoA; L-threo-3-Methylaspartate; L-Malyl-CoA; L-erythro-3-Methylmalyl-CoA; 2-Methylfumaryl-CoA; N-Formylderivatives; (2S)-Ethylmalonyl-CoA; (2S)-Methylsuccinyl-CoA; (2R)-Ethylmalonyl-CoA; D-Ribulose 1-phosphate

[Modules complete in this genome]
  Propanoyl-CoA metabolism, propanoyl-CoA => succinyl-CoA (M00741)
  Glycine cleavage system (M00621)

[Related pathways]
  Glycolysis / Gluconeogenesis; Citrate cycle (TCA cycle); Pentose phosphate pathway; Ascorbate and aldarate metabolism; Fatty acid degradation; Purine metabolism; Alanine, aspartate and glutamate metabolism; Glycine, serine and threonine metabolism; Pyruvate metabolism; Vitamin B6 metabolism; Nitrogen metabolism
